Protein lipoylation via exogenous pathway in Smittium mucronatum

Class: Protein modification. Proteins placed by automatic annotation (unreviewed entries).

Sub-pathway: protein N(6)-(lipoyl)lysine from lipoate
Step 1 of 2: lipoate--protein ligase (EC 6.3.1.20). Genes: AYI68_g6376 (A0A1R0GRP0)
  L-lysyl-[lipoyl-carrier protein] + (R)-lipoate + ATP = N(6)-[(R)-lipoyl]-L-lysyl-[lipoyl-carrier protein] + AMP + diphosphate + H(+) [RHEA:49288]
